Peptidoglycan biosynthesis in Lentzea aerocolonigenes

Class: Cell wall biogenesis. Proteins placed by automatic annotation (unreviewed entries).

Member: D-alanine--D-alanine ligase (EC 6.3.2.4). Genes: ddl (UK23_35860, A0A0F0GJM4), ddl (UK23_21045, A0A0F0GXG6), ddl (UK23_07390, A0A0F0H709)
  2 D-alanine + ATP = D-alanyl-D-alanine + ADP + phosphate + H(+) [RHEA:11224]
Member: UDP-N-acetylmuramate dehydrogenase (EC 1.3.1.98). Genes: murB (UK23_02220, A0A0F0HGH3)
  UDP-N-acetyl-alpha-D-muramate + NADP(+) = UDP-N-acetyl-3-O-(1-carboxyvinyl)-alpha-D-glucosamine + NADPH + H(+) [RHEA:12248]
Member: glutamate racemase (EC 5.1.1.3). Genes: murI (UK23_05255, A0A0F0HCA9)
  L-glutamate = D-glutamate [RHEA:12813]
Member: UDP-N-acetylmuramoyl-L-alanine--D-glutamate ligase (EC 6.3.2.9). Genes: murD (UK23_26005, A0A0F0GU04)
  UDP-N-acetyl-alpha-D-muramoyl-L-alanine + D-glutamate + ATP = UDP-N-acetyl-alpha-D-muramoyl-L-alanyl-D-glutamate + ADP + phosphate + H(+) [RHEA:16429]
Member: UDP-N-acetylglucosamine 1-carboxyvinyltransferase (EC 2.5.1.7). Genes: murA (UK23_20235, A0A0F0GZQ7)
  phosphoenolpyruvate + UDP-N-acetyl-alpha-D-glucosamine = UDP-N-acetyl-3-O-(1-carboxyvinyl)-alpha-D-glucosamine + phosphate [RHEA:18681]
Member: UDP-N-acetylmuramate--L-alanine ligase (EC 6.3.2.8). Genes: murC (UK23_26020, A0A0F0GQC4)
  UDP-N-acetyl-alpha-D-muramate + L-alanine + ATP = UDP-N-acetyl-alpha-D-muramoyl-L-alanine + ADP + phosphate + H(+) [RHEA:23372]
Member: UDP-N-acetylmuramoyl-L-alanyl-D-glutamate--2,6-diaminopimelate ligase (EC 6.3.2.13). Genes: murE (UK23_25990, A0A0F0GPS8)
  UDP-N-acetyl-alpha-D-muramoyl-L-alanyl-D-glutamate + meso-2,6-diaminopimelate + ATP = UDP-N-acetyl-alpha-D-muramoyl-L-alanyl-gamma-D-glutamyl-meso-2,6-diaminopimelate + ADP + phosphate + H(+) [RHEA:23676]
Member: UDP-N-acetylmuramoyl-tripeptide--D-alanyl-D-alanine ligase (EC 6.3.2.10). Genes: murF (UK23_25995, A0A0F0GQB9)
  D-alanyl-D-alanine + UDP-N-acetyl-alpha-D-muramoyl-L-alanyl-gamma-D-glutamyl-meso-2,6-diaminopimelate + ATP = UDP-N-acetyl-alpha-D-muramoyl-L-alanyl-gamma-D-glutamyl-meso-2,6-diaminopimeloyl-D-alanyl-D-alanine + ADP + phosphate + H(+) [RHEA:28374]
Member: phospho-N-acetylmuramoyl-pentapeptide-transferase (EC 2.7.8.13). Genes: mraY (UK23_26000, A0A0F0GSE0)
  UDP-N-acetyl-alpha-D-muramoyl-L-alanyl-gamma-D-glutamyl-meso-2,6-diaminopimeloyl-D-alanyl-D-alanine + di-trans,octa-cis-undecaprenyl phosphate = di-trans,octa-cis-undecaprenyl diphospho-N-acetyl-alpha-D-muramoyl-L-alanyl-D-glutamyl-meso-2,6-diaminopimeloyl-D-alanyl-D-alanine + UMP [RHEA:28386]
Member: undecaprenyldiphospho-muramoylpentapeptide beta-N-acetylglucosaminyltransferase (EC 2.4.1.227). Genes: murG (UK23_26015, A0A0F0GPT2)
  di-trans,octa-cis-undecaprenyl diphospho-N-acetyl-alpha-D-muramoyl-L-alanyl-D-glutamyl-meso-2,6-diaminopimeloyl-D-alanyl-D-alanine + UDP-N-acetyl-alpha-D-glucosamine = di-trans,octa-cis-undecaprenyl diphospho-[N-acetyl-alpha-D-glucosaminyl-(1->4)]-N-acetyl-alpha-D-muramoyl-L-alanyl-D-glutamyl-meso-2,6-diaminopimeloyl-D-alanyl-D-alanine + UDP + H(+) [RHEA:31227]
Member: lipid II isoglutaminyl synthase (glutamine-hydrolyzing) (EC 6.3.5.13); glutaminase (EC 3.5.1.2). Genes: gatD (UK23_05120, A0A0F0HAT6)
  beta-D-GlcNAc-(1->4)-Mur2Ac(oyl-L-Ala-gamma-D-Glu-L-Lys-D-Ala-D-Ala)-di-trans,octa-cis-undecaprenyl diphosphate + L-glutamine + ATP + H2O = beta-D-GlcNAc-(1->4)-Mur2Ac(oyl-L-Ala-D-isoglutaminyl-L-Lys-D-Ala-D-Ala)-di-trans,octa-cis-undecaprenyl diphosphate + L-glutamate + ADP + phosphate + H(+) [RHEA:57928]
  L-glutamine + H2O = L-glutamate + NH4(+) [RHEA:15889]
Member: lipid II isoglutaminyl synthase (glutamine-hydrolyzing) (EC 6.3.5.13). Genes: murT (UK23_05115, A0A0F0H8Y6)
  beta-D-GlcNAc-(1->4)-Mur2Ac(oyl-L-Ala-gamma-D-Glu-L-Lys-D-Ala-D-Ala)-di-trans,octa-cis-undecaprenyl diphosphate + L-glutamine + ATP + H2O = beta-D-GlcNAc-(1->4)-Mur2Ac(oyl-L-Ala-D-isoglutaminyl-L-Lys-D-Ala-D-Ala)-di-trans,octa-cis-undecaprenyl diphosphate + L-glutamate + ADP + phosphate + H(+) [RHEA:57928]
  beta-D-GlcNAc-(1->4)-Mur2Ac(oyl-L-Ala-gamma-D-O-P-Glu-L-Lys-D-Ala-D-Ala)-di-trans,octa-cis-undecaprenyl diphosphate + NH4(+) = beta-D-GlcNAc-(1->4)-Mur2Ac(oyl-L-Ala-D-isoglutaminyl-L-Lys-D-Ala-D-Ala)-di-trans,octa-cis-undecaprenyl diphosphate + phosphate + H(+) [RHEA:57932]
  beta-D-GlcNAc-(1->4)-Mur2Ac(oyl-L-Ala-gamma-D-Glu-L-Lys-D-Ala-D-Ala)-di-trans,octa-cis-undecaprenyl diphosphate + ATP = beta-D-GlcNAc-(1->4)-Mur2Ac(oyl-L-Ala-gamma-D-O-P-Glu-L-Lys-D-Ala-D-Ala)-di-trans,octa-cis-undecaprenyl diphosphate + ADP [RHEA:59488]
Other members. Genes: UK23_44415 (A0A0F0GCH0), UK23_03865 (A0A0F0H9T2), UK23_01975 (A0A0F0HC42), UK23_02235 (A0A0F0HD65), UK23_03860 (A0A0F0HFA5)
